Pyridoxine 5'-phosphate biosynthesis in Actinomadura physcomitrii

Class: Cofactor biosynthesis. Proteins placed by automatic annotation (unreviewed entries).

Sub-pathway: pyridoxine 5'-phosphate from D-erythrose 4-phosphate
Step 3 of 5: phosphoserine transaminase (EC 2.6.1.52). Genes: serC (F8568_041905, A0A6I4MTZ2)
  O-phospho-L-serine + 2-oxoglutarate = 3-phosphooxypyruvate + L-glutamate [RHEA:14329]
  4-(phosphooxy)-L-threonine + 2-oxoglutarate = (R)-3-hydroxy-2-oxo-4-phosphooxybutanoate + L-glutamate [RHEA:16573]
